Amino acids and related molecules in Gaetbulibacter saemankumensis DSM 17032
Subsystem of EMBL GEMs Gaetbulibacter saemankumensis DSM 17032, a genome-scale metabolic model of Gaetbulibacter saemankumensis DSM 17032. It holds 7 reactions and 4 genes.
The model file names no subsystems; reactions are grouped by the subsystem or pathway that their identifiers have in BiGG, VMH, KEGG or MetaCyc, so a group may be only a fragment of its pathway.

- L-Glutamine + 5-[(5-phospho-1-deoxyribulos-1-ylamino)methylideneamino]-1-(5-phosphoribosyl)imidazole-4-carboxamide => 5-Amino-1-(5-Phospho-D-ribosyl)imidazole-4-carboxamide + D-erythro-1-(Imidazol-4-yl)glycerol 3-phosphate + L-Glutamate + 2 H+ in the cytosol. Imidazole glycerol 3 phosphate synthase (EC 2.4.2.-, 4.1.3.-, 4.3.2.), encoded by WP_027136449.1.
- H2O + 4-Imidazolone-5-propanoate => N-Formimidoyl-L-glutamate in the cytosol. Imidazolonepropionase (EC 3.5.2, 3.5.2.7), encoded by WP_027138781.1.
- CoA + NAD+ + S Methylmalonate semialdehyde => CO2 + NADH + Propanoyl-CoA in the cytosol. Methylmalonate semialdehyde dehydrogenase  acylating, no gene assigned.
- O-Succinyl-L-homoserine + Methanethiol => H+ + L-Methionine + Succinate in the cytosol. O succinylhomoserine lyase  methanethiol (EC 4.2.99.9), no gene assigned.
- Hydrogen peroxide + L-Methionine => H2O + L Methionine S oxide in the cytosol. L methionine S oxide reductase  H2O2, encoded by WP_035483949.1.
- Reduced thioredoxin + L Methionine S oxide => H2O + L-Methionine + Oxidized thioredoxin in the cytosol. L methionine S oxide reductase  trdrd (EC 1.8.4.13, 1.8.4.14), encoded by WP_035483949.1.
- L-Cysteine + H2O => H+ + Hydrogen sulfide + Ammonium + Pyruvate in the cytosol. Tryptophanase  L cysteine (EC 4.4.1.1, 4.4.1.28, 4.4.1.8), encoded by WP_027137507.1.